Organism: Cenchrus purpureus
Source: MapMan bin assignment (PLAZA 5.0)

7-keto-8-aminopelargonic acid (KAPA) synthase (5):
GWHGAORA028310, GWHGAORA064128, GWHGAORA052811, GWHGAORA001228, GWHGAORA001155

Bifunctional diaminopelargonic acid (DAPA) aminotransferase and dethiobiotin synthetase (3):
GWHGAORA012518 GWHGAORA012500 GWHGAORA036210

Synthase (5):
GWHGAORA008778, GWHGAORA031036, GWHGAORA031193, GWHGAORA045242, GWHGAORA047517

Ligase (6):
GWHGAORA041695, GWHGAORA058453, GWHGAORA058435, GWHGAORA015462, GWHGAORA015501, GWHGAORA033289

MapMan bin: Coenzyme metabolism > biotin biosynthesis
Identifier: 7.6
Parent bin: Coenzyme metabolism
Child terms with annotated genes: Coenzyme metabolism > biotin biosynthesis > 7-keto-8-aminopelargonic acid (KAPA) synthase (5); Coenzyme metabolism > biotin biosynthesis > bifunctional diaminopelargonic acid (DAPA) aminotransferase and dethiobiotin synthetase (3); Coenzyme metabolism > biotin biosynthesis > biotin synthase (5); Coenzyme metabolism > biotin biosynthesis > biotin:protein ligase (6)
